Prephenate biosynthesis in Pseudomonas syringae pv. coryli

Class: Metabolic intermediate biosynthesis. Proteins placed by automatic annotation (unreviewed entries).

Sub-pathway: prephenate from chorismate
Step 1 of 1: chorismate mutase (EC 5.4.99.5). Genes: ALO75_01932 (A0A0P9P7A5)
  chorismate = prephenate [RHEA:13897]
Step 1 of 1: chorismate mutase (EC 5.4.99.5); prephenate dehydratase (EC 4.2.1.51). Genes: ALO75_04839 (A0A0P9RFN8)
  chorismate = prephenate [RHEA:13897]
  prephenate + H(+) = 3-phenylpyruvate + CO2 + H2O [RHEA:21648]
